Organism: Mus musculus (translated from human by orthology)
Evidence: text mining, prediction, high-throughput screens or automatic expansion of pathway diagrams; not curated as such by hand

Text-mined or predicted regulation:
- Egf (Pro-epidermal growth factor) acts on [this gene product] [BEL-Large-Corpus; PMID 17081983]
- Transcription factors without a cited paper, each regulates transcription of [this gene product]: Cebpa [JASPAR, PAZAR, DoRothEA confidence C]; Ctcf, Stat1 [ARACNe-GTEx, PAZAR, DoRothEA confidence D]; E2f1, Egr1, Esr1, Ets1, Fos, Gata2, Gata3, Hnf4a, Tfap2c [PAZAR, DoRothEA confidence D]; Glyr1, Nr4a1, Six5 [ReMap, DoRothEA confidence D]
- Phosphorylation at Ser159 by Egf [BEL-Large-Corpus; PMID 17081983]
- Phosphorylation at Ser235 by Egf [BEL-Large-Corpus; PMID 17081983]
- Phosphorylation at Ser237 by Egf [BEL-Large-Corpus; PMID 17081983]

Target: Iws1
Identifier: Q8C1D8
Protein name: Protein IWS1 homolog